# Protein modification > acetylation > NatA N-terminal acetylase complex > catalytic component NAA10

Organism: Avicennia marina
Source: MapMan bin assignment (PLAZA 5.0)

Genes assigned to this bin (1):
- MSTRG.17006

Identifier: 18.2.1.1
Parent bin: Protein modification > acetylation > NatA N-terminal acetylase complex
